Vitamin B6 metabolism - Aeropyrum pernix
KEGG pathway ape00750
Organism: Aeropyrum pernix (Prokaryotes > Archaea > Thermoproteota > Aeropyrum)
Genes are placed on KEGG's reference pathway by orthology. The organism may not use every step.
Class: Metabolism > Metabolism of cofactors and vitamins

[Reactions]
* D-Ribose 5-phosphate + D-Glyceraldehyde 3-phosphate + L-Glutamine => Pyridoxal phosphate. D-Ribose 5-phosphate + D-Glyceraldehyde 3-phosphate + L-Glutamine <=> Pyridoxal phosphate + L-Glutamate + 3 H2O + Orthophosphate (R10089, EC 4.3.3.6). Catalysed by pyridoxal 5'-phosphate synthase pdxS subunit: pdxS (APE_0246.1); pyridoxal 5'-phosphate synthase pdxT subunit: pdxT (APE_0244.1).
* O-Phospho-4-hydroxy-L-threonine => 4-Hydroxy-L-threonine. O-Phospho-4-hydroxy-L-threonine + H2O <=> 4-Hydroxy-L-threonine + Orthophosphate (R05086, EC 4.2.3.1). Catalysed by threonine synthase: thrC (APE_1488.1), thrC (APE_2286).

[Modules complete in this genome]
* Pyridoxal phosphate biosynthesis, R5P + glyceraldehyde-3P + glutamine => pyridoxal-P (M00916)
